Pathway: Arginine biosynthesis - Kwoniella shivajii
KEGG pathway ksh00220
Organism: Kwoniella shivajii (Eukaryotes > Fungi > Basidiomycetes > Tremellomycetes)
Derived from the reference map by orthology, which does not show that the pathway is active here.
Class: Metabolism > Amino acid metabolism

[Ornithine biosynthesis, glutamate => ornithine (module M00028, complete in this genome)]
(1) L-Glutamate => N-Acetyl-L-glutamate. Acetyl-CoA + L-Glutamate <=> CoA + N-Acetyl-L-glutamate (R00259, EC 2.3.1.1). Catalysed by amino-acid N-acetyltransferase: IL334_000952 (87953083); glutamate N-acetyltransferase / amino-acid N-acetyltransferase: IL334_004790 (87956921).
(2) N-Acetyl-L-glutamate => N-Acetyl-L-glutamate 5-phosphate. ATP + N-Acetyl-L-glutamate <=> ADP + N-Acetyl-L-glutamate 5-phosphate (R02649, EC 2.7.2.8). Catalysed by N-acetyl-gamma-glutamyl-phosphate reductase / acetylglutamate kinase: IL334_006035 (87958165).
(3) N-Acetyl-L-glutamate 5-phosphate => N-Acetyl-L-glutamate 5-semialdehyde. N-Acetyl-L-glutamate 5-semialdehyde + Orthophosphate + NADP+ <=> N-Acetyl-L-glutamate 5-phosphate + NADPH + H+ (R03443, EC 1.2.1.38). Catalysed by N-acetyl-gamma-glutamyl-phosphate reductase / acetylglutamate kinase: IL334_006035.
(4) N-Acetyl-L-glutamate 5-semialdehyde => N-Acetylornithine. N-Acetylornithine + 2-Oxoglutarate <=> N-Acetyl-L-glutamate 5-semialdehyde + L-Glutamate (R02283, EC 2.6.1.11). Catalysed by acetylornithine aminotransferase: IL334_007665 (87959795).
(5) N-Acetylornithine <=> L-Ornithine. N-Acetylornithine + L-Glutamate <=> L-Ornithine + N-Acetyl-L-glutamate (R02282, EC 2.3.1.35). Catalysed by glutamate N-acetyltransferase / amino-acid N-acetyltransferase: IL334_004790.

[Arginine biosynthesis, ornithine => arginine (module M00844, complete in this genome)]
(1) Carbamoyl phosphate + L-Ornithine => L-Citrulline. Carbamoyl phosphate + L-Ornithine <=> Orthophosphate + L-Citrulline (R01398, EC 2.1.3.3). Catalysed by ornithine carbamoyltransferase: IL334_000936 (87953067).
(2) L-Citrulline + L-Aspartate => N-(L-Arginino)succinate. ATP + L-Citrulline + L-Aspartate <=> AMP + Diphosphate + N-(L-Arginino)succinate (R01954, EC 6.3.4.5). Catalysed by argininosuccinate synthase: IL334_001801 (87953932).
(3) N-(L-Arginino)succinate => L-Arginine + Fumarate. N-(L-Arginino)succinate <=> Fumarate + L-Arginine (R01086, EC 4.3.2.1). Catalysed by argininosuccinate lyase: IL334_000953 (87953084), IL334_006693 (87958823), IL334_007603 (87959733).

[Ornithine-ammonia cycle (module M00978, partly present)]
(1) Ammonia => L-Glutamine. ATP + L-Glutamate + Ammonia <=> ADP + Orthophosphate + L-Glutamine (R00253, EC 6.3.1.2). Catalysed by glutamine synthetase: IL334_000160 (87952291), IL334_007578 (87959708).
(2) L-Glutamine => Carbamoyl phosphate. 2 ATP + L-Glutamine + HCO3- + H2O <=> 2 ADP + Orthophosphate + L-Glutamate + Carbamoyl phosphate (R00575, EC 6.3.5.5). Catalysed by carbamoyl-phosphate synthase large subunit: IL334_001292 (87953423); carbamoyl-phosphate synthase small subunit: IL334_001931 (87954062); carbamoyl-phosphate synthase / aspartate carbamoyltransferase: IL334_005255 (87957386).
(3) Carbamoyl phosphate => L-Citrulline. Reaction R01398 (IL334_000936), as in step 1 of module M00844.
(4) L-Citrulline => N-(L-Arginino)succinate. Reaction R01954 (IL334_001801), as in step 2 of module M00844.
(5) N-(L-Arginino)succinate => L-Arginine. Reaction R01086 (IL334_000953, IL334_006693, IL334_007603), as in step 3 of module M00844.
(6) L-Arginine => CO2 + Ammonia. Reaction R13308. No gene is listed for this step.

[Further reactions]
* L-Arginine => L-Ornithine + Urea. L-Arginine + H2O <=> L-Ornithine + Urea (R00551, EC 3.5.3.1). Catalysed by arginase: IL334_005634 (87957764), IL334_007275 (87959405).
* L-Glutamate <=> Ammonia. L-Glutamate + NAD+ + H2O <=> 2-Oxoglutarate + Ammonia + NADH + H+ (R00243, EC 1.4.1.2). Catalysed by glutamate dehydrogenase: IL334_001852 (87953983).
* L-Glutamate <=> Ammonia. L-Glutamate + NADP+ + H2O <=> 2-Oxoglutarate + Ammonia + NADPH + H+ (R00248, EC 1.4.1.4). Catalysed by glutamate dehydrogenase (NADP+): IL334_002617 (87954748).
* L-Glutamine => Ammonia. L-Glutamine + H2O <=> L-Glutamate + Ammonia (R00256, EC 6.3.5.5). Catalysed by carbamoyl-phosphate synthase large subunit: IL334_001292; carbamoyl-phosphate synthase small subunit: IL334_001931; carbamoyl-phosphate synthase / aspartate carbamoyltransferase: IL334_005255.
* Urea <=> Urea-1-carboxylate. ATP + Urea + HCO3- <=> ADP + Orthophosphate + Urea-1-carboxylate (R00774, EC 6.3.4.6). Catalysed by urea/guanidine carboxylase: IL334_004530 (87956661).
* Urea => Ammonia + HCO3-. Urea + 2 H2O <=> HCO3- + 2 Ammonia (R13420, EC 3.5.1.5). Catalysed by urease: IL334_002429 (87954560).
* 2-Oxoglutarate => L-Glutamate. L-Alanine + 2-Oxoglutarate <=> Pyruvate + L-Glutamate (R00258, EC 2.6.1.2). Catalysed by alanine transaminase: IL334_005659 (87957789).
* 2-Oxoglutarate => L-Glutamate. L-Aspartate + 2-Oxoglutarate <=> Oxaloacetate + L-Glutamate (R00355, EC 2.6.1.1). Catalysed by aspartate aminotransferase, cytoplasmic: IL334_000032 (87952163), IL334_005142 (87957273); aspartate aminotransferase, mitochondrial: IL334_007885 (87960015), IL334_007899 (87960029).

[Modules complete in this genome]
* Ornithine biosynthesis, glutamate => ornithine (M00028)
* Arginine biosynthesis, ornithine => arginine (M00844)
